L-threonine biosynthesis in Cupriavidus phytorum

Class: Amino-acid biosynthesis. Proteins placed by automatic annotation (unreviewed entries).

Sub-pathway: L-threonine from L-aspartate
Step 1 of 5: aspartate kinase (EC 2.7.2.4). Genes: C7416_105222 (A0A1C3VAH5)
  L-aspartate + ATP = 4-phospho-L-aspartate + ADP [RHEA:23776]
Step 2 of 5: aspartate-semialdehyde dehydrogenase (EC 1.2.1.11). Genes: asd (C7416_10219, A0A2W7PZK4)
  L-aspartate 4-semialdehyde + phosphate + NADP(+) = 4-phospho-L-aspartate + NADPH + H(+) [RHEA:24284]
Step 4 of 5: homoserine kinase (EC 2.7.1.39). Genes: thrB (C7416_1142, A0A2W7P9I8)
  L-homoserine + ATP = O-phospho-L-homoserine + ADP + H(+) [RHEA:13985]

Not placed at a step:
Other members. Genes: C7416_102400 (A0A2W7PJ67)
